UMP biosynthesis via salvage pathway in Scardovia inopinata F0304

Class: Pyrimidine metabolism. Proteins placed by automatic annotation (unreviewed entries).

Sub-pathway: UMP from uracil
Step 1 of 1: uracil phosphoribosyltransferase (EC 2.4.2.9). Genes: upp (HMPREF9020_00141, W5IHR1)
  UMP + diphosphate = 5-phospho-alpha-D-ribose 1-diphosphate + uracil [RHEA:13017]
